Gut microbiome atlas model msp_0370: Transport
Organism: Anaeromassilibacillus sp. Marseille-P3371 / Clostridia bacterium UC5.1-1E11 (metagenomic species pangenome msp_0370)
168 reactions.
The model file names no subsystems; reactions are grouped by the subsystem or pathway that their identifiers have in BiGG, VMH, KEGG or MetaCyc, so a group may be only a fragment of its pathway.

1. t_Cl
   Cl- [boundary] <=> Cl- [cytosol]

2. t_Sulfate
   Sulfate [boundary] <=> Sulfate [cytosol]

3. t_Cu2+
   Cu2+ [boundary] <=> Cu2+ [cytosol]

4. t_Mg
   Mg [boundary] <=> Mg [cytosol]

5. t_Ca2+
   Ca2+ [boundary] <=> Ca2+ [cytosol]

6. t_NH3
   NH3 [boundary] <=> NH3 [cytosol]

7. t_H2O
   H2O [boundary] <=> H2O [cytosol]

8. t_Biomass
   Biomass [boundary] <=> Biomass [cytosol]

9. t_Butyrate
   Butyrate [boundary] <=> Butyrate [cytosol]

10. t_D-Lactate
   D-Lactate [boundary] <=> D-Lactate [cytosol]

11. t_Ethanol
   Ethanol [boundary] <=> Ethanol [cytosol]

12. t_Formate
   Formate [boundary] <=> Formate [cytosol]

13. t_H2
   H2 [boundary] <=> H2 [cytosol]

14. t_L-Lactate
   L-Lactate [boundary] <=> L-Lactate [cytosol]

15. t_Nitrite
   Nitrite [boundary] <=> Nitrite [cytosol]

16. t_Phosphate
   Phosphate [boundary] <=> Phosphate [cytosol]

17. t_Propionate
   Propionate [boundary] <=> Propionate [cytosol]

18. t_O2
   O2 [boundary] <=> O2 [cytosol]

19. t_D-Glucose
   D-Glucose [boundary] <=> D-Glucose [cytosol]

20. t_CO2
   CO2 [boundary] <=> CO2 [cytosol]

21. t_Acetate
   Acetate [boundary] <=> Acetate [cytosol]

22. t_Succinate
   Succinate [boundary] <=> Succinate [cytosol]

23. t_(S,S)-2,3-Butanediol
   (S,S)-2,3-Butanediol [boundary] <=> (S,S)-2,3-Butanediol [cytosol]

24. t_H2S
   H2S [boundary] <=> H2S [cytosol]

25. t_Fe2
   Fe2+ [boundary] <=> Fe2+ [cytosol]

26. t_fe3
   fe3 [boundary] <=> fe3 [cytosol]

27. t_Acetaldehyde
   Acetaldehyde [boundary] <=> Acetaldehyde [cytosol]

28. t_Adenosine
   Adenosine [boundary] <=> Adenosine [cytosol]

29. t_Allantoin
   Allantoin [boundary] <=> Allantoin [cytosol]

30. t_AMP
   AMP [boundary] <=> AMP [cytosol]

31. t_Amylotriose
   Amylotriose [boundary] <=> Amylotriose [cytosol]

32. t_BIOT
   BIOT [boundary] <=> BIOT [cytosol]

33. t_Choline
   Choline [boundary] <=> Choline [cytosol]

34. t_Cytidine
   Cytidine [boundary] <=> Cytidine [cytosol]

35. t_Cytosine
   Cytosine [boundary] <=> Cytosine [cytosol]

36. t_DAlanine
   D-Alanine [boundary] <=> D-Alanine [cytosol]

37. t_Deoxyadenosine
   Deoxyadenosine [boundary] <=> Deoxyadenosine [cytosol]

38. t_Deoxycytidine
   Deoxycytidine [boundary] <=> Deoxycytidine [cytosol]

39. t_Deoxyguanosine
   Deoxyguanosine [boundary] <=> Deoxyguanosine [cytosol]

40. t_Deoxyinosine
   Deoxyinosine [boundary] <=> Deoxyinosine [cytosol]

41. t_Deoxyuridine
   Deoxyuridine [boundary] <=> Deoxyuridine [cytosol]

42. t_DRibose
   D-Ribose [boundary] <=> D-Ribose [cytosol]

43. t_DSerine
   D-Serine [boundary] <=> D-Serine [cytosol]

44. t_GLUM
   GLUM [boundary] <=> GLUM [cytosol]

45. t_Glycerol
   Glycerol [boundary] <=> Glycerol [cytosol]

46. t_GSH
   GSH [boundary] <=> GSH [cytosol]

47. t_Guanine
   Guanine [boundary] <=> Guanine [cytosol]

48. t_H2S2O3
   H2S2O3 [boundary] <=> H2S2O3 [cytosol]

49. t_Heme
   Heme [boundary] <=> Heme [cytosol]

50. t_Homocysteine
   Homocysteine [boundary] <=> Homocysteine [cytosol]

51. t_HYXN
   HYXN [boundary] <=> HYXN [cytosol]

52. t_Inosine
   Inosine [boundary] <=> Inosine [cytosol]

53. t_LACT
   LACT [boundary] <=> LACT [cytosol]

54. t_LAlanine
   L-Alanine [boundary] <=> L-Alanine [cytosol]

55. t_LArabinose
   L-Arabinose [boundary] <=> L-Arabinose [cytosol]

56. t_LArginine
   L-Arginine [boundary] <=> L-Arginine [cytosol]

57. t_LAsparagine
   L-Asparagine [boundary] <=> L-Asparagine [cytosol]

58. t_LAspartate
   L-Aspartate [boundary] <=> L-Aspartate [cytosol]

59. t_LCysteine
   L-Cysteine [boundary] <=> L-Cysteine [cytosol]

60. t_LGlutamate
   L-Glutamate [boundary] <=> L-Glutamate [cytosol]

61. t_LGlutamine
   L-Glutamine [boundary] <=> L-Glutamine [cytosol]

62. t_LHistidine
   L-Histidine [boundary] <=> L-Histidine [cytosol]

63. t_LInositol
   L-Inositol [boundary] <=> L-Inositol [cytosol]

64. t_LIsoleucine
   L-Isoleucine [boundary] <=> L-Isoleucine [cytosol]

65. t_LLeucine
   L-Leucine [boundary] <=> L-Leucine [cytosol]

66. t_LLysine
   L-Lysine [boundary] <=> L-Lysine [cytosol]

67. t_LMethionine
   L-Methionine [boundary] <=> L-Methionine [cytosol]

68. t_LPhenylalanine
   L-Phenylalanine [boundary] <=> L-Phenylalanine [cytosol]

69. t_LThreonine
   L-Threonine [boundary] <=> L-Threonine [cytosol]

70. t_LTryptophan
   L-Tryptophan [boundary] <=> L-Tryptophan [cytosol]

71. t_LTyrosine
   L-Tyrosine [boundary] <=> L-Tyrosine [cytosol]

72. t_LValine
   L-Valine [boundary] <=> L-Valine [cytosol]

73. t_Maltose
   Maltose [boundary] <=> Maltose [cytosol]

74. t_Niacin
   Niacin [boundary] <=> Niacin [cytosol]

75. t_Ornithine
   Ornithine [boundary] <=> Ornithine [cytosol]

76. t_PPi
   PPi [boundary] <=> PPi [cytosol]

77. t_Pyridoxol
   Pyridoxol [boundary] <=> Pyridoxol [cytosol]

78. t_XAN
   XAN [boundary] <=> XAN [cytosol]

79. t_5Deoxyadenosine
   5'-Deoxyadenosine [boundary] <=> 5'-Deoxyadenosine [cytosol]

80. t_Acetoacetate
   Acetoacetate [boundary] <=> Acetoacetate [cytosol]

81. t_BET
   BET [boundary] <=> BET [cytosol]

82. t_Calomide
   Calomide [boundary] <=> Calomide [cytosol]

83. t_Carnosine
   Carnosine [boundary] <=> Carnosine [cytosol]

84. t_Cbl
   Cbl [boundary] <=> Cbl [cytosol]

85. t_Citrate
   Citrate [boundary] <=> Citrate [cytosol]

86. t_CysGly
   Cys-Gly [boundary] <=> Cys-Gly [cytosol]

87. t_Dulcose
   Dulcose [boundary] <=> Dulcose [cytosol]

88. t_Glycine
   Glycine [boundary] <=> Glycine [cytosol]

89. t_Glycolaldehyde
   Glycolaldehyde [boundary] <=> Glycolaldehyde [cytosol]

90. t_LProline
   L-Proline [boundary] <=> L-Proline [cytosol]

91. t_Maltohexaose
   Maltohexaose [boundary] <=> Maltohexaose [cytosol]

92. t_Methanol
   Methanol [boundary] <=> Methanol [cytosol]

93. t_NAcetylDglucosamine
   N-Acetyl-D-glucosamine [boundary] <=> N-Acetyl-D-glucosamine [cytosol]

94. t_PM
   PM [boundary] <=> PM [cytosol]

95. t_Putrescine
   Putrescine [boundary] <=> Putrescine [cytosol]

96. t_Pyridoxal
   Pyridoxal [boundary] <=> Pyridoxal [cytosol]

97. t_Riboflavin
   Riboflavin [boundary] <=> Riboflavin [cytosol]

98. t_Salicin
   Salicin [boundary] <=> Salicin [cytosol]

99. t_Sorbitol
   Sorbitol [boundary] <=> Sorbitol [cytosol]

100. t_Spermidine
   Spermidine [boundary] <=> Spermidine [cytosol]

101. t_Sucrose
   Sucrose [boundary] <=> Sucrose [cytosol]

102. t_Taurine
   Taurine [boundary] <=> Taurine [cytosol]

103. t_Thiamin
   Thiamin [boundary] <=> Thiamin [cytosol]

104. t_Thymidine
   Thymidine [boundary] <=> Thymidine [cytosol]

105. t_Thyminose
   Thyminose [boundary] <=> Thyminose [cytosol]

106. t_TRHL
   TRHL [boundary] <=> TRHL [cytosol]

107. t_Uracil
   Uracil [boundary] <=> Uracil [cytosol]

108. t_Uridine
   Uridine [boundary] <=> Uridine [cytosol]

109. t_Ursin
   Ursin [boundary] <=> Ursin [cytosol]

110. t_Mn2+
   Mn2+ [boundary] <=> Mn2+ [cytosol]

111. t_Formaldehyde
   Formaldehyde [boundary] <=> Formaldehyde [cytosol]

112. t_Fumarate
   Fumarate [boundary] <=> Fumarate [cytosol]

113. t_Oxidized glutathione
   Oxidized glutathione [boundary] <=> Oxidized glutathione [cytosol]

114. t_Adenine
   Adenine [boundary] <=> Adenine [cytosol]

115. t_Nicotinamide
   Nicotinamide [boundary] <=> Nicotinamide [cytosol]

116. t_Co2+
   Co2+ [boundary] <=> Co2+ [cytosol]

117. t_D-Arabinose
   D-Arabinose [boundary] <=> D-Arabinose [cytosol]

118. t_D-Glutamate
   D-Glutamate [boundary] <=> D-Glutamate [cytosol]

119. t_Nitrate
   Nitrate [boundary] <=> Nitrate [cytosol]

120. t_Chorismate
   Chorismate [boundary] <=> Chorismate [cytosol]

121. t_Folate
   Folate [boundary] <=> Folate [cytosol]

122. t_N-Acetyl-D-mannosamine
   N-Acetyl-D-mannosamine [boundary] <=> N-Acetyl-D-mannosamine [cytosol]

123. t_Siroheme
   Siroheme [boundary] <=> Siroheme [cytosol]

124. t_Menaquinone 7
   Menaquinone 7 [boundary] <=> Menaquinone 7 [cytosol]

125. NADH dehydrogenase (menaquinone-7 & 4 protons), EC 1.6.5.3
   NADH [cytosol] + 5 H+ [cytosol] + Menaquinone 7 [cytosol] => NAD [cytosol] + mql7 [cytosol] + 4 H+ [extracellularC]

126. NADH dehydrogenase (Menaquinone 7 & 2 protons)
   NADH [cytosol] + 3 H+ [cytosol] + Menaquinone 7 [cytosol] => NAD [cytosol] + mql7 [cytosol] + 2 H+ [extracellularC]

127. t_2-Demethylmenaquinone 8
   2-Demethylmenaquinone 8 [boundary] <=> 2-Demethylmenaquinone 8 [cytosol]

128. NADH dehydrogenase (demethylmenaquinone-8 & 3 protons) (periplasm), EC 1.6.5.3
   NADH [cytosol] + 2-Demethylmenaquinone 8 [cytosol] + H+ [extracellularC] => NAD [cytosol] + 2-Demethylmenaquinol 8 [cytosol]

129. NADH dehydrogenase (demethylmenaquinone-8 & 2.8 protons), EC 1.6.5.3
   NADH [cytosol] + 3.8 H+ [cytosol] + 2-Demethylmenaquinone 8 [cytosol] => NAD [cytosol] + 2-Demethylmenaquinol 8 [cytosol] + 2.8 H+ [extracellularC]

130. t_Menaquinone 8
   Menaquinone 8 [boundary] <=> Menaquinone 8 [cytosol]

131. NADH dehydrogenase (menaquinone-8 & 3 protons) (periplasm), EC 1.6.5.3
   NADH [cytosol] + 4 H+ [cytosol] + Menaquinone 8 [cytosol] => NAD [cytosol] + Menaquinol 8 [cytosol] + 3 H+ [extracellularC]

132. NADH dehydrogenase (menaquinone-8 & 2 protons), EC 1.6.5.3
   NADH [cytosol] + 3 H+ [cytosol] + Menaquinone 8 [cytosol] => NAD [cytosol] + Menaquinol 8 [cytosol] + 2 H+ [extracellularC]

133. t_Ubiquinone-8
   Ubiquinone-8 [boundary] <=> Ubiquinone-8 [cytosol]

134. t_2-Oxobutyrate
   2-Oxobutyrate [boundary] <=> 2-Oxobutyrate [cytosol]

135. t_3MOP
   3MOP [boundary] <=> 3MOP [cytosol]

136. t_Neu5Ac
   Neu5Ac [boundary] <=> Neu5Ac [cytosol]

137. t_Glycerol-3-phosphate
   Glycerol-3-phosphate [boundary] <=> Glycerol-3-phosphate [cytosol]

138. t_H+
   H+ [boundary] <=> H+ [cytosol]

139. t_indol
   indol [boundary] <=> indol [cytosol]

140. t_Nicotinamide ribonucleotide
   Nicotinamide ribonucleotide [boundary] <=> Nicotinamide ribonucleotide [cytosol]

141. t_PAN
   PAN [boundary] <=> PAN [cytosol]

142. t_Pyridoxal phosphate
   Pyridoxal phosphate [boundary] <=> Pyridoxal phosphate [cytosol]

143. t_Zn2+
   Zn2+ [boundary] <=> Zn2+ [cytosol]

144. t_1,2-Diacyl-sn-glycerol dioctadecanoyl
   1,2-Diacyl-sn-glycerol dioctadecanoyl [boundary] <=> 1,2-Diacyl-sn-glycerol dioctadecanoyl [cytosol]

145. t_meso-2,6-Diaminopimelate
   meso-2,6-Diaminopimelate [boundary] <=> meso-2,6-Diaminopimelate [cytosol]

146. t_L-Serine
   L-Serine [boundary] <=> L-Serine [cytosol]

147. t_D-Fructose
   D-Fructose [boundary] <=> D-Fructose [cytosol]

148. t_D-Mannose
   D-Mannose [boundary] <=> D-Mannose [cytosol]

149. t_Cholesterol
   Cholesterol [boundary] <=> Cholesterol [cytosol]

150. t_Oxalate
   Oxalate [boundary] <=> Oxalate [cytosol]

151. t_beta D-Galactose
   beta D-Galactose [boundary] <=> beta D-Galactose [cytosol]

152. t_L-Fucose
   L-Fucose [boundary] <=> L-Fucose [cytosol]

153. t_Arabinan
   Arabinan [boundary] <=> Arabinan [cytosol]

154. t_Starch
   Starch [boundary] <=> Starch [cytosol]

155. t_octanoate
   octanoate [boundary] <=> octanoate [cytosol]

156. t_Melibiose
   Melibiose [boundary] <=> Melibiose [cytosol]

157. t_Linolenate
   Linolenate [boundary] <=> Linolenate [cytosol]

158. t_Amylose
   Amylose [boundary] <=> Amylose [cytosol]

159. t_Linoleate
   Linoleate [boundary] <=> Linoleate [cytosol]

160. t_Raffinose_Melitose
   Melitose [boundary] <=> Melitose [cytosol]

161. t_Isovaleric_acid
   Isovaleric acid [boundary] <=> Isovaleric acid [cytosol]

162. t_H2O2
   H2O2 [boundary] <=> H2O2 [cytosol]

163. NADH dehydrogenase (ubiquinone-8 & 3 protons) (periplasm), EC 1.6.5.3
   NADH [cytosol] + 4 H+ [cytosol] + Ubiquinone-8 [cytosol] => NAD [cytosol] + Ubiquinol-8 [cytosol] + 3 H+ [extracellularC]

164. NADH:ubiquinone oxidoreductase, EC 1.6.5.3, 1.6.99.3
   QH2 [cytosol] => Q [cytosol] + 2 H+ [extracellularC]

165. NADH dehydrogenase (ubiquinone-8 & 4 protons), EC 1.6.5.3
   NADH [cytosol] + 5 H+ [cytosol] + Ubiquinone-8 [cytosol] => NAD [cytosol] + Ubiquinol-8 [cytosol] + 4 H+ [extracellularC]

166. NADH dehydrogenase (methylmenaquinone-7 & 4 protons), EC 1.6.5.3
   NADH [cytosol] + 5 H+ [cytosol] + methylmenaquinone 7 [cytosol] => NAD [cytosol] + methymenaquinol 7 [cytosol] + 4 H+ [extracellularC]

167. NADH dehydrogenase (ubiquinone-8 & 3.5 protons), EC 1.6.5.3
   NADH [cytosol] + 4.5 H+ [cytosol] + Ubiquinone-8 [cytosol] => NAD [cytosol] + Ubiquinol-8 [cytosol] + 3.5 H+ [extracellularC]

168. t_Sulfite
   Sulfite [boundary] <=> Sulfite [cytosol]